Organism: Xanthomonas hyacinthi. Proteins placed by automatic annotation (unreviewed entries).

Other members. Genes: XhyaCFBP1156_07005 (A0A2S7EZ62), XhyaCFBP1156_07010 (A0A2S7EZF3)

Pathway: poly-(R)-3-hydroxybutanoate biosynthesis (biopolymer metabolism) in Xanthomonas hyacinthi.
